# Monobactam biosynthesis - Shewanella psychrotolerans
KEGG pathway spsj00261
Organism: Shewanella psychrotolerans (Prokaryotes > Bacteria > other Gammaproteobacteria > Shewanella)
Derived from the reference map by orthology, which does not show that the pathway is active here.
Only part of this genome's gene assignments is listed here.
Class: Metabolism > Biosynthesis of other secondary metabolites

Reactions
L-Aspartate => 4-Phospho-L-aspartate. ATP + L-Aspartate <=> ADP + 4-Phospho-L-aspartate (R00480, EC 2.7.2.4). Catalysed by aspartate kinase: lysC (K0I62_03635); bifunctional aspartokinase / homoserine dehydrogenase 1: thrA (K0I62_14650); bifunctional aspartokinase / homoserine dehydrogenase 2: K0I62_02660.
Sulfate => Adenylyl sulfate. ATP + Sulfate <=> Diphosphate + Adenylyl sulfate (R00529, EC 2.7.7.4). Catalysed by sulfate adenylyltransferase subunit 1: cysN (K0I62_12675); sulfate adenylyltransferase subunit 2: cysD (K0I62_12680).
Pyruvate + L-Aspartate 4-semialdehyde => (2S,4S)-4-Hydroxy-2,3,4,5-tetrahydrodipicolinate. L-Aspartate 4-semialdehyde + Pyruvate <=> (2S,4S)-4-Hydroxy-2,3,4,5-tetrahydrodipicolinate + H2O (R10147, EC 4.3.3.7). Catalysed by 4-hydroxy-tetrahydrodipicolinate synthase: dapA (K0I62_10910).
(2S,4S)-4-Hydroxy-2,3,4,5-tetrahydrodipicolinate => 2,3,4,5-Tetrahydrodipicolinate. 2,3,4,5-Tetrahydrodipicolinate + NAD+ + H2O <=> (2S,4S)-4-Hydroxy-2,3,4,5-tetrahydrodipicolinate + NADH + H+ (R04198, EC 1.17.1.8). Catalysed by 4-hydroxy-tetrahydrodipicolinate reductase: dapB (K0I62_14025).
(2S,4S)-4-Hydroxy-2,3,4,5-tetrahydrodipicolinate => 2,3,4,5-Tetrahydrodipicolinate. 2,3,4,5-Tetrahydrodipicolinate + NADP+ + H2O <=> (2S,4S)-4-Hydroxy-2,3,4,5-tetrahydrodipicolinate + NADPH + H+ (R04199, EC 1.17.1.8). Catalysed by 4-hydroxy-tetrahydrodipicolinate reductase: dapB.

Other genes on the map
K0I62_07975: aspartate-semialdehyde dehydrogenase [K00133; EC 1.2.1.11]
